676760292 targets
Sisymbrium irio, PlantRegMap

Method: promoter motif matches that lie in conserved elements or pass the FunTFBS conservation filter

Targets with a functional binding site (FunTFBS) (57):
676709344, 676711358, 676711724, 676711726, 676712754, 676714166, 676714754, 676714830, 676716848, 676717588, 676717608, 676717832, 676726396, 676727034, 676728670, 676731188, 676731342, 676732522, 676732754, 676732756, 676734744, 676735186, 676735564, 676735882, 676737452,
676738826, 676738834, 676741442, 676742136, 676742560, 676743676, 676744028, 676746770, 676747020, 676748296, 676750680, 676752312, 676752804, 676753144, 676756836, 676757418, 676761222, 676763262, 676763264, 676764384, 676767238, 676772164, 676777130, 676779840, 676780024,
676782208, 676788960, 676789510, 676789558, 676789606, 676791496, 676792010

Targets with a motif in a conserved element (201):
676782708, 676782058, 676720570, 676786842, 676758116, 676740630, 676709822, 676760898, 676742848, 676764108, 676730548, 676780390, 676755892, 676747150, 676721172, 676780678, 676728292, 676765224, 676786174, 676726910, 676752780, 676709084, 676755384, 676758484, 676737218,
676714684, 676735764, 676729472, 676719410, 676748888, 676710060, 676760254, 676780950, 676788126, 676782616, 676732578, 676759624, 676717988, 676788252, 676781612, 676726638, 676781494, 676732936, 676759850, 676714758, 676735746, 676753178, 676763202, 676727424, 676753392,
676779348, 676758480, 676750192, 676723554, 676792614, 676762878, 676743306, 676746160, 676727216, 676709982, 676751106, 676751262, 676753404, 676719476, 676784714, 676758146, 676782334, 676754850, 676765808, 676744258, 676780722, 676727528, 676711160, 676760926, 676741720,
676731296, 676721414, 676724534, 676754264, 676744174, 676785414, 676777462, 676755086, 676746164, 676725974, 676724550, 676776910, 676709082, 676708472, 676755366, 676721406, 676710088, 676723384, 676788092, 676742984, 676755244, 676713142, 676759344, 676757084, 676792076,
676731146, 676748514, 676721386, 676764460, 676781440, 676729364, 676782712, 676747712, 676748114, 676765122, 676729476, 676778020, 676746158, 676723286, 676752898, 676740474, 676708302, 676721424, 676784514, 676753354, 676734620, 676788124, 676726028, 676722902, 676731746,
676724564, 676778378, 676763688, 676783096, 676743996, 676784482, 676771258, 676744006, 676743532, 676727900, 676782248, 676759412, 676717304, 676755016, 676755280, 676753394, 676751522, 676760718, 676757578, 676753642, 676780954, 676739574, 676757012, 676763716, 676772238,
676773516, 676709252, 676715544, 676764932, 676777534, 676754758, 676729658, 676762076, 676727596, 676741718, 676756248, 676743884, 676720644, 676780086, 676781354, 676750300, 676735374, 676731832, 676750678, 676787912, 676784484, 676725994, 676760272, 676720752, 676765480,
676743376, 676789232, 676732330, 676739540, 676723812, 676775992, 676752784, 676742414, 676720786, 676731060, 676777756, 676718926, 676733146, 676744866, 676765828, 676720378, 676729474, 676732588, 676722166, 676729698, 676729362, 676711918, 676759574, 676760786, 676782328,
676751246
